Protein translocation > chloroplast > thylakoid membrane Tat translocation system > cpTatC component
Chondrus crispus, MapMan bin assignment (Mercator4 X4, Ensembl Plants 39)

Identifier: 23.1.6.1
Parent bin: Protein translocation > chloroplast > thylakoid membrane Tat translocation system

Genes assigned to this bin (1):
- tatC (sec-independent protein translocase-like protein)
